Organism: Bos taurus

Ligands in cell-cell communication lists:
CCN2 (CCN family member 2): listed by ConnectomeDB2025; inferred from the human pair; PMID 15601748
NGF (Beta-nerve growth factor): listed by ConnectomeDB2025; inferred from the human pair; PMID 10490030, 14985763, 2157470, 7679912
NTF3 (Neurotrophin-3): listed by ConnectomeDB2025; inferred from the human pair; PMID 17439940

Receptor: NTRK1